A KEGG organism pathway
Organism: Aneurinibacillus soli (Prokaryotes > Bacteria > Bacilli > Aneurinibacillus)
Derived from the reference map by orthology, which does not show that the pathway is active here.

## Reaction sequence 1
1) Phosphatidate => CDP-diacylglycerol. CTP + Phosphatidate <=> Diphosphate + CDP-diacylglycerol (R01799, EC 2.7.7.41). Catalysed by phosphatidate cytidylyltransferase: cdsA (CB4_01879).
2) CDP-diacylglycerol => Phosphatidylserine. CDP-diacylglycerol + L-Serine <=> CMP + Phosphatidylserine (R01800, EC 2.7.8.8). Catalysed by CDP-diacylglycerol---serine O-phosphatidyltransferase: CB4_00251, pcs (CB4_03933).
3) Phosphatidylserine => Phosphatidylethanolamine. Phosphatidylserine <=> Phosphatidylethanolamine + CO2 (R02055, EC 4.1.1.65). Catalysed by phosphatidylserine decarboxylase: psd (CB4_03681).

## Further reactions
- 1,2-Diacyl-sn-glycerol => Phosphatidate. ATP + 1,2-Diacyl-sn-glycerol <=> ADP + Phosphatidate (R02240, EC 2.7.1.107). Catalysed by diacylglycerol kinase (ATP): dagK (CB4_04079).
- sn-Glycero-3-phosphocholine => sn-Glycerol 3-phosphate + Choline. sn-Glycero-3-phosphocholine + H2O <=> Choline + sn-Glycerol 3-phosphate (R01030, EC 3.1.4.46). Catalysed by glycerophosphoryl diester phosphodiesterase: ugpQ_1 (CB4_00536), ugpQ_2 (CB4_01486).
- sn-Glycerol 3-phosphate <=> Glycerone phosphate. sn-Glycerol 3-phosphate + NAD+ <=> Glycerone phosphate + NADH + H+ (R00842, EC 1.1.1.94). Catalysed by glycerol-3-phosphate dehydrogenase (NAD(P)+): gpsA (CB4_03086).
- 1-Acyl-sn-glycerol 3-phosphate => Phosphatidate. Phosphatidate + CoA <=> 1-Acyl-sn-glycerol 3-phosphate + Acyl-CoA (R02241, EC 2.3.1.51). Catalysed by 1-acyl-sn-glycerol-3-phosphate acyltransferase: plsC_1 (CB4_00507), plsC_2 (CB4_03093).
- sn-Glycerol 1-phosphate => Heptaprenylglyceryl phosphate. sn-Glycerol 1-phosphate + all-trans-Heptaprenyl diphosphate <=> Heptaprenylglyceryl phosphate + Diphosphate (R12699, EC 2.5.1.-). Catalysed by heptaprenylglyceryl phosphate synthase: pcrB (CB4_04104).
- Heptaprenylglycerol => Diacetylheptaprenylglycerol. Heptaprenylglycerol + 2 Acetyl-CoA <=> Diacetylheptaprenylglycerol + 2 CoA (R12701, EC 2.3.1.-). Catalysed by heptaprenylglycerol acetyltransferase: dapH_1 (CB4_00733).
- sn-Glycerol 3-phosphate <=> Glycerone phosphate. sn-Glycerol 3-phosphate + NADP+ <=> Glycerone phosphate + NADPH + H+ (R00844, EC 1.1.1.94). Catalysed by glycerol-3-phosphate dehydrogenase (NAD(P)+): gpsA.
- sn-Glycerol 3-phosphate <=> Glycerone phosphate. sn-Glycerol 3-phosphate + FAD <=> Glycerone phosphate + FADH2 (R00848, EC 1.1.5.3). Catalysed by glycerol-3-phosphate dehydrogenase: glpD (CB4_00942).
- sn-Glycerol 3-phosphate => 1-Acyl-sn-glycerol 3-phosphate. Acyl phosphate + sn-Glycerol 3-phosphate <=> 1-Acyl-sn-glycerol 3-phosphate + Orthophosphate (R12241, EC 2.3.1.275). Catalysed by acyl phosphate:glycerol-3-phosphate acyltransferase: plsY (CB4_03087).
- sn-Glycero-3-phosphoethanolamine => Ethanolamine + sn-Glycerol 3-phosphate. sn-Glycero-3-phosphoethanolamine + H2O <=> Ethanolamine + sn-Glycerol 3-phosphate (R01470, EC 3.1.4.46). Catalysed by glycerophosphoryl diester phosphodiesterase: ugpQ_1, ugpQ_2.
- CDP-diacylglycerol => Phosphatidylglycerophosphate. CDP-diacylglycerol + sn-Glycerol 3-phosphate <=> CMP + Phosphatidylglycerophosphate (R01801, EC 2.7.8.5). Catalysed by CDP-diacylglycerol---glycerol-3-phosphate 3-phosphatidyltransferase: pgsA (CB4_03003).
- Phosphatidylglycerol => Cardiolipin. 2 Phosphatidylglycerol <=> Cardiolipin + Glycerol (R07390, EC 2.7.8.-). Catalysed by cardiolipin synthase A/B: clsA (CB4_00871).

## Other genes on the map
- ytpA (CB4_03623): Phospholipase YtpA [K01048; EC 3.1.1.5]

The pathway described above: Glycerophospholipid metabolism - Aneurinibacillus soli
KEGG pathway asoc00564
Class: Metabolism > Lipid metabolism

## Modules complete in this genome
- Phosphatidylethanolamine (PE) biosynthesis, PA => PS => PE (M00093)
